Pathway: Glycine, serine and threonine metabolism - Heterocephalus glaber (naked mole-rat)
KEGG pathway hgl00260
Organism: Heterocephalus glaber (naked mole-rat) (Eukaryotes > Animals > Mammals > Rodents)
Derived from the reference map by orthology, which does not show that the pathway is active here.
Class: Metabolism > Amino acid metabolism

Serine is derived from 3-phospho-D-glycerate, an intermediate of glycolysis, and glycine is derived from serine. Threonine is an essential amino acid, which animals cannot synthesize. In bacteria and plants, threonine is derived from aspartate.

## Serine biosynthesis, glycerate-3P => serine (module M00020, complete in this genome)
1. 3-Phospho-D-glycerate <=> 3-Phosphonooxypyruvate. 3-Phospho-D-glycerate + NAD+ <=> 3-Phosphonooxypyruvate + NADH + H+ (R01513, EC 1.1.1.95). Catalysed by D-3-phosphoglycerate dehydrogenase / 2-oxoglutarate reductase: Phgdh (101712402).
2. 3-Phosphonooxypyruvate <=> O-Phospho-L-serine. O-Phospho-L-serine + 2-Oxoglutarate <=> 3-Phosphonooxypyruvate + L-Glutamate (R04173, EC 2.6.1.52). Catalysed by phosphoserine aminotransferase: Psat1 (101718076).
3. O-Phospho-L-serine => L-Serine. O-Phospho-L-serine + H2O <=> L-Serine + Orthophosphate (R00582, EC 3.1.3.3). Catalysed by phosphoserine phosphatase: Psph (101703536).

## Betaine biosynthesis, choline => betaine (module M00555, complete in this genome)
1. Choline => Betaine aldehyde. Choline + Acceptor <=> Betaine aldehyde + Reduced acceptor (R01025, EC 1.1.99.1). Catalysed by choline dehydrogenase: Chdh (101716121).
2. Betaine aldehyde => Betaine. Betaine aldehyde + NAD+ + H2O <=> Betaine + NADH + 2 H+ (R02565, EC 1.2.1.8). Catalysed by aldehyde dehydrogenase family 7 member A1: Aldh7a1 (101711696). Alternatively: Betaine aldehyde + NADP+ + H2O <=> Betaine + NADPH + 2 H+ (R02566, EC 1.2.1.8). Catalysed by aldehyde dehydrogenase family 7 member A1: Aldh7a1.

## Glycine cleavage system (module M00621, complete in this genome)
1. Glycine + Lipoylprotein <=> [Protein]-S8-aminomethyldihydrolipoyllysine + CO2 (R03425, EC 1.4.4.2). Catalysed by glycine cleavage system P protein (glycine dehydrogenase): Gldc (101725465).
2. [Protein]-S8-aminomethyldihydrolipoyllysine + Tetrahydrofolate <=> Dihydrolipoylprotein + 5,10-Methylenetetrahydrofolate + Ammonia (R04125, EC 2.1.2.10). Catalysed by glycine cleavage system T protein (aminomethyltransferase): Amt (101711434).
3. Dihydrolipoylprotein => Lipoylprotein. Dihydrolipoylprotein + NAD+ <=> Lipoylprotein + NADH + H+ (R03815, EC 1.8.1.4). Catalysed by dihydrolipoyl dehydrogenase: Dld (101699518).
4. From the substrate of step 2: Glycine + Tetrahydrofolate => Ammonia + 5,10-Methylenetetrahydrofolate. Glycine + Tetrahydrofolate + NAD+ <=> 5,10-Methylenetetrahydrofolate + Ammonia + CO2 + NADH + H+ (R01221, EC 1.4.1.27). Catalysed by glycine cleavage system P protein (glycine dehydrogenase): Gldc; dihydrolipoyl dehydrogenase: Dld; glycine cleavage system T protein (aminomethyltransferase): Amt; glycine cleavage system H protein: Gcsh (101724619), 101720613, 106009802, 101707719, 101715931, 101711073.

## Betaine metabolism, animals, betaine => glycine (module M00974, complete in this genome)
1. Betaine => N,N-Dimethylglycine. Betaine + L-Homocysteine <=> N,N-Dimethylglycine + L-Methionine (R02821, EC 2.1.1.5). Catalysed by betaine-homocysteine S-methyltransferase: Bhmt (101723121).
2. N,N-Dimethylglycine => Sarcosine. N,N-Dimethylglycine + Tetrahydrofolate + Electron-transferring flavoprotein <=> Sarcosine + 5,10-Methylenetetrahydrofolate + Reduced electron-transferring flavoprotein (R01565, EC 1.5.8.4). Catalysed by dimethylglycine dehydrogenase: Dmgdh (101722315).
3. Sarcosine => Glycine. Sarcosine + Tetrahydrofolate + Electron-transferring flavoprotein <=> Glycine + 5,10-Methylenetetrahydrofolate + Reduced electron-transferring flavoprotein (R00611, EC 1.5.8.3). Catalysed by sarcosine dehydrogenase: Sardh (101717296).

## Cysteine biosynthesis, homocysteine + serine => cysteine (module M00338, complete in this genome)
1. L-Serine + L-Homocysteine => L-Cystathionine. L-Serine + L-Homocysteine <=> L-Cystathionine + H2O (R01290, EC 4.2.1.22). Catalysed by cystathionine beta-synthase: Cbs (101703797).
2. L-Cystathionine <=> L-Cysteine. L-Cystathionine + H2O <=> L-Cysteine + Ammonia + 2-Oxobutanoate (R01001, EC 4.4.1.1). Catalysed by cystathionine gamma-lyase: Cth (101718068).

## Creatine pathway (module M00047, complete in this genome)
1. L-Arginine => Guanidinoacetate. L-Arginine + Glycine <=> L-Ornithine + Guanidinoacetate (R00565, EC 2.1.4.1). Catalysed by glycine amidinotransferase: Gatm (101696418).
2. Guanidinoacetate => Creatine. S-Adenosyl-L-methionine + Guanidinoacetate <=> S-Adenosyl-L-homocysteine + Creatine (R01883, EC 2.1.1.2). Catalysed by guanidinoacetate N-methyltransferase: Gamt (101701700).
3. Creatine => Phosphocreatine. ATP + Creatine <=> ADP + Phosphocreatine (R01881, EC 2.7.3.2). Catalysed by creatine kinase: Ckmt2 (101703096), Ckb (101712656), Ckmt1b (101725224); creatine kinase M-type: Ckm (101696521).
4. Phosphocreatine => Creatinine. Phosphocreatine <=> Creatinine + Orthophosphate (R07420). Non-enzymatic.

## Further reactions
- Sarcosine => Glycine. Sarcosine + H2O + Oxygen <=> Glycine + Formaldehyde + Hydrogen peroxide (R00610, EC 1.5.3.1). Catalysed by sarcosine oxidase / L-pipecolate oxidase: Pipox (101724480).
- Glycine <=> L-Serine. 5,10-Methylenetetrahydrofolate + Glycine + H2O <=> Tetrahydrofolate + L-Serine (R00945, EC 2.1.2.1). Catalysed by glycine hydroxymethyltransferase: Shmt2 (101721429), Shmt1 (101726020).
- L-Serine => Pyruvate. L-Serine <=> Pyruvate + Ammonia (R00220, EC 4.3.1.17, 4.3.1.19). Catalysed by L-serine/L-threonine ammonia-lyase: Sds (101722640), Sdsl (101723200).
- L-Threonine <=> Glycine. L-Threonine <=> Glycine + Acetaldehyde (R00751, EC 4.1.2.48). Catalysed by threonine aldolase: 101703542.
- Glycine => Glyoxylate. Glycine + H2O + Oxygen <=> Glyoxylate + Ammonia + Hydrogen peroxide (R00366, EC 1.4.3.3). Catalysed by D-amino-acid oxidase: Dao (101715888).
- Glycine <=> Sarcosine. S-Adenosyl-L-methionine + Glycine <=> S-Adenosyl-L-homocysteine + Sarcosine (R00367, EC 2.1.1.20). Catalysed by glycine N-methyltransferase: Gnmt (101697457).
- Glycine <=> L-2-Amino-3-oxobutanoic acid. Acetyl-CoA + Glycine <=> CoA + L-2-Amino-3-oxobutanoic acid (R00371, EC 2.3.1.29). Catalysed by glycine C-acetyltransferase: Gcat (101716933).
- Aminoacetone => Methylglyoxal. Aminoacetone + H2O + Oxygen <=> Methylglyoxal + Ammonia + Hydrogen peroxide (R02529, EC 1.4.3.21, 1.4.3.4). Catalysed by monoamine oxidase: Maoa (101725537), Maob (101724899); primary-amine oxidase: Aoc3 (101709673), 101721663.
- Glycine <=> Glyoxylate. Glycine + 2-Oxoglutarate <=> Glyoxylate + L-Glutamate (R00372, EC 2.6.1.44). Catalysed by alanine-glyoxylate transaminase / (R)-3-amino-2-methylpropionate-pyruvate transaminase: Agxt2 (101714498); alanine-glyoxylate transaminase / serine-glyoxylate transaminase / serine-pyruvate transaminase: Agxt (101709143).
- Glycine => 5-Aminolevulinate. Succinyl-CoA + Glycine <=> 5-Aminolevulinate + CoA + CO2 (R00830, EC 2.3.1.37). Catalysed by 5-aminolevulinate synthase: Alas1 (101701151), Alas2 (101699592).
- Glycine <=> L-Allothreonine. L-Allothreonine <=> Glycine + Acetaldehyde (R06171, EC 4.1.2.48). Catalysed by threonine aldolase: 101703542.
- L-Threonine => 2-Oxobutanoate. L-Threonine <=> 2-Oxobutanoate + Ammonia (R00996, EC 4.3.1.19). Catalysed by L-serine/L-threonine ammonia-lyase: Sds, Sdsl.
- L-Threonine => L-2-Amino-3-oxobutanoic acid. L-Threonine + NAD+ <=> L-2-Amino-3-oxobutanoic acid + NADH + H+ (R01465, EC 1.1.1.103). Catalysed by threonine 3-dehydrogenase: 101705643.
- L-Serine <=> Hydroxypyruvate. L-Serine + Pyruvate <=> Hydroxypyruvate + L-Alanine (R00585, EC 2.6.1.51). Catalysed by alanine-glyoxylate transaminase / serine-glyoxylate transaminase / serine-pyruvate transaminase: Agxt.
- L-Serine <=> Glycine. L-Serine + Glyoxylate <=> Hydroxypyruvate + Glycine (R00588, EC 2.6.1.45). Catalysed by alanine-glyoxylate transaminase / serine-glyoxylate transaminase / serine-pyruvate transaminase: Agxt.
- L-Serine <=> D-Serine (R00589, EC 5.1.1.18). Catalysed by serine racemase: Srr (101701179).
- L-Serine => L-Cysteine. L-Serine + Hydrogen sulfide <=> L-Cysteine + H2O (R00891, EC 4.2.1.22). Catalysed by cystathionine beta-synthase: Cbs.
- D-Glycerate <=> Hydroxypyruvate. D-Glycerate + NAD+ <=> Hydroxypyruvate + NADH + H+ (R01388, EC 1.1.1.81). Catalysed by glyoxylate/hydroxypyruvate reductase: Grhpr (101701531).
- D-Glycerate <=> Hydroxypyruvate. D-Glycerate + NADP+ <=> Hydroxypyruvate + NADPH + H+ (R01392, EC 1.1.1.79, 1.1.1.81). Catalysed by glyoxylate/hydroxypyruvate reductase: Grhpr.
- D-Glycerate => 2-Phospho-D-glycerate. D-Glycerate + ATP <=> 2-Phospho-D-glycerate + ADP (R08572, EC 2.7.1.165). Catalysed by glycerate 2-kinase: Glyctk (101705421).
- 2-Phospho-D-glycerate <=> 3-Phospho-D-glycerate (R01518, EC 5.4.2.11). Catalysed by 2,3-bisphosphoglycerate-dependent phosphoglycerate mutase: Pgam1 (101725467), Pgam2 (101723534), LOC101704135 (101704135), LOC101714576 (101714576); bisphosphoglycerate/phosphoglycerate mutase: Bpgm (101706859).

## Compounds on the reference map, across all species
CO2; Ammonia; Pyruvate; Glycine; Glyoxylate; L-Aspartate; L-Serine; L-Tryptophan; L-Cysteine; Tetrahydrofolate; 2-Oxobutanoate; Choline; 5,10-Methylenetetrahydrofolate; Hydroxypyruvate; L-Threonine; 3-Phospho-D-glycerate; Sarcosine; D-Glycerate; L-Homoserine; Creatine; 5-Aminolevulinate; L-Aspartate 4-semialdehyde; Methylglyoxal; Betaine aldehyde; Guanidinoacetate; 2-Phospho-D-glycerate; Betaine; D-Serine; 1,3-Diaminopropane; O-Phospho-L-serine; N,N-Dimethylglycine; O-Phospho-L-homoserine; [Protein]-S8-aminomethyldihydrolipoyllysine; Aminoacetone; Lipoylprotein; L-Cystathionine; Phosphatidylserine; Dihydrolipoylprotein; 4-Phospho-L-aspartate; (R)-1-Aminopropan-2-ol; 3-Phosphonooxypyruvate; L-2,4-Diaminobutanoate; L-2-Amino-3-oxobutanoic acid; L-Allothreonine; Ectoine; N(gamma)-Acetyldiaminobutyrate; 5-Hydroxyectoine; N(alpha)-Acetyl-L-2,4-diaminobutyrate

## Modules complete in this genome
- Serine biosynthesis, glycerate-3P => serine (M00020)
- Cysteine biosynthesis, homocysteine + serine => cysteine (M00338)
- Creatine pathway (M00047)
- Betaine biosynthesis, choline => betaine (M00555)
- Glycine cleavage system (M00621)
- Betaine metabolism, animals, betaine => glycine (M00974)

## Related pathways
- Glycolysis / Gluconeogenesis; Citrate cycle (TCA cycle); Purine metabolism; Alanine, aspartate and glutamate metabolism; Cysteine and methionine metabolism; Valine, leucine and isoleucine biosynthesis; Arginine and proline metabolism; D-Amino acid metabolism; Glycerophospholipid metabolism; Sphingolipid metabolism; Pyruvate metabolism; Glyoxylate and dicarboxylate metabolism; Propanoate metabolism; Porphyrin metabolism; Sulfur metabolism
